# Coenzyme metabolism > iron-sulfur cluster assembly machinery > cytosolic CIA system > assembly phase > electron donor complex > component DRE2

Organism: Citrus clementina
Source: MapMan bin assignment (PLAZA 5.0)

Genes assigned to this bin (1):
- LOC18044083 (anamorsin homolog)

Identifier: 7.11.3.1.1.1
Parent bin: Coenzyme metabolism > iron-sulfur cluster assembly machinery > cytosolic CIA system > assembly phase > electron donor complex
